Urea degradation in Halomonas stenophila

Class: Nitrogen metabolism. Proteins placed by automatic annotation (unreviewed entries).

Sub-pathway: CO(2) and NH(3) from urea (urease route)
Step 1 of 1: urease (EC 3.5.1.5). Genes: ureB (FHR97_000471, A0A7W5EQX6), ureC (FHR97_000472, A0A7W5ERE2), ureA (FHR97_000470, A0A7W5ESR0)
  urea + 2 H2O + H(+) = hydrogencarbonate + 2 NH4(+) [RHEA:20557]
